# RNA degradation - Sporosarcina ureilytica
KEGG pathway surl03018
Organism: Sporosarcina ureilytica (Prokaryotes > Bacteria > Bacilli > Sporosarcina)
Projected from a reference pathway through KEGG orthologs, so not all of it need apply to this organism.
Class: Genetic Information Processing > Folding, sorting and degradation

Genes
BI350_04555: phosphopyruvate hydratase [K01689; EC 4.2.1.11]
BI350_12250: polyribonucleotide nucleotidyltransferase [K00962; EC 2.7.7.8]
BI350_04570: ribonuclease R [K12573; EC 3.1.13.1]
BI350_02955: DEAD/DEAH box helicase [K05592; EC 5.6.2.7]
BI350_07280: RNA helicase [K05592; EC 5.6.2.7]
BI350_06760: ATP-dependent DNA helicase RecQ [K03654; EC 5.6.2.4]
BI350_15685: transcription termination factor Rho [K03628]
BI350_12140: ribonuclease Y [K18682; EC 3.1.-.-]
BI350_05690: ribonuclease J [K12574; EC 3.1.-.-]
BI350_12215: Zn-dependent hydrolase [K12574; EC 3.1.-.-]
BI350_13220: ribonuclease J [K12574; EC 3.1.-.-]
BI350_06550: 6-phosphofructokinase [K00850; EC 2.7.1.11]
BI350_10425: molecular chaperone DnaK [K04043]
BI350_03150: chaperonin GroL [K04077; EC 5.6.1.7]
BI350_12090: RNA chaperone Hfq [K03666]
